# Solute transport > carrier-mediated transport > MFS superfamily > molybdate anion transporter (MOT2)

Organism: Dioscorea dumetorum
Source: MapMan bin assignment (PLAZA 5.0)

Genes assigned to this bin (5):
- DDU102G0110
- DDU613G0273
- DDU637G0055
- DDU638G0012
- DDU640G0001

Identifier: 24.2.2.15
Parent bin: Solute transport > carrier-mediated transport > MFS superfamily
